Target: Rnf186
Organism: Mus musculus (translated from human by orthology)
Evidence: text mining, prediction, high-throughput screens or automatic expansion of pathway diagrams; not curated as such by hand
Identifier: A2ALL3

Text-mined or predicted regulation:
Transcription factors without a cited paper, each regulates transcription of Rnf186: Ctcf, Hnf4a, Mitf, Prdm14 [PAZAR, DoRothEA confidence D]; Stat1 [HOCOMOCO, JASPAR, PAZAR, DoRothEA confidence C]